A KEGG organism pathway
Organism: Peromyscus maniculatus bairdii (prairie deer mouse) (Eukaryotes > Animals > Mammals > Rodents)
The steps and any description are KEGG's general ones. This genome's genes are matched to them by orthology.
Only part of this genome's gene assignments is listed here.

Interactions and regulation (reference wiring, genes placed by orthology):
* Key: -> activation, -| inhibition, => induced expression, =| repressed expression, --- binding, -+- dissociation, ..> indirect effect, -/- lost interaction, ... state change.
* Adam17 -> Hbegf
* Hbegf -> Egfr
* 102912080 [CXCR1]/102918121 [CXCR2] ..> Adam10
* Adam10 -> Hbegf
* Csk -| Src/Lyn
* Pak1 -> Map3k14
* Map3k14 -> the complex of Chuk + Ikbkg + Ikbkb (phosphorylation)
* Chuk phosphorylates Nfkbia
* Nfkbia -+- Nfkb1/Rela
* Nfkb1/Rela => Ccl5; 102914502 [CXCL1_2_3]
* Ikbkb phosphorylates Nfkbia
* Mapk8/Mapk9/Mapk10 -> Jun
* Jun => 102914502 [CXCL1_2_3]
* Mapk12 group (Mapk12, Mapk11, Mapk13, Mapk14) => 102914502 [CXCL1_2_3]
* Ptprz1 ..> Git1 (phosphorylation)
* Nod1 ..> Nfkb1/Rela
* Atp6v1h group (Atp6v1h, Atp6v1a, Atp6v0d2, Atp6v0d1, Atp6v1b2, Atp6v1b1, Atp6v1c1, Atp6v1c2, Atp6v1d, Atp6v1e1, Atp6v1e2, Atp6v1f, Atp6v1g3, Atp6v1g2, Atp6v1g1, Atp6v0e1, Atp6v0e2, Atp6v0a4, Atp6v0a1, Atp6v0a2, Tcirg1, Atp6v0c, Atp6v0b, Atp6ap1) is linked to H+ (relation type not given)

Genes:
* Plcg1 (102913131): phosphatidylinositol phospholipase C, gamma-1 [K01116; EC 3.1.4.11]
* Atp6v1h (102903164): V-type H+-transporting ATPase subunit H [K02144]
* Atp6v1a (102921414): V-type H+-transporting ATPase subunit A [K02145; EC 7.1.2.2]
* Atp6v0d2 (102914964): V-type H+-transporting ATPase subunit d [K02146]
* Atp6v0d1 (102916966): V-type H+-transporting ATPase subunit d [K02146]
* Atp6v1b2 (102909628): V-type H+-transporting ATPase subunit B [K02147]
* Atp6v1b1 (102916356): V-type H+-transporting ATPase subunit B [K02147]
* Atp6v1c1 (102913411): V-type H+-transporting ATPase subunit C [K02148]
* Atp6v1c2 (102927401): V-type H+-transporting ATPase subunit C [K02148]
* Atp6v1d (102916462): V-type H+-transporting ATPase subunit D [K02149]
* Atp6v1e1 (102913975): V-type H+-transporting ATPase subunit E [K02150]
* Atp6v1e2 (102924565): V-type H+-transporting ATPase subunit E [K02150]
* Atp6v1f (102924632): V-type H+-transporting ATPase subunit F [K02151]
* Atp6v1g3 (102907235): V-type H+-transporting ATPase subunit G [K02152]
* Atp6v1g2 (102917007): V-type H+-transporting ATPase subunit G [K02152]
* Atp6v1g1 (102925371): V-type H+-transporting ATPase subunit G [K02152]
* Atp6v0e1 (102910129): V-type H+-transporting ATPase subunit e [K02153]
* Atp6v0e2 (102913573): V-type H+-transporting ATPase subunit e [K02153]
* Atp6v0a4 (102906442): V-type H+-transporting ATPase subunit a [K02154]
* Atp6v0a1 (102917504): V-type H+-transporting ATPase subunit a [K02154]
* Atp6v0a2 (102924063): V-type H+-transporting ATPase subunit a [K02154]
* Tcirg1 (102927022): V-type H+-transporting ATPase subunit a [K02154]
* Atp6v0c (102907935): V-type H+-transporting ATPase 16kDa proteolipid subunit [K02155]
* Casp3 (102911528): caspase 3 [K02187; EC 3.4.22.56]
* Nfkb1 (102922508): nuclear factor NF-kappa-B p105 subunit [K02580]
* Atp6v0b (102922984): V-type H+-transporting ATPase 21kDa proteolipid subunit [K03661]
* Atp6ap1 (102921810): V-type H+-transporting ATPase S1 subunit [K03662]
* 102912080: C-X-C chemokine receptor type 1 isoform X2 [K04175]
* Egfr (102910428): (RefSeq) epidermal growth factor receptor isoform X1 [K04361; EC 2.7.10.1]
* Rac1 (102918999): Ras-related C3 botulinum toxin substrate 1 [K04392]
* Cdc42 (102921641): (RefSeq) cell division control protein 42 homolog isoform X1 [K04393]
* Pak1 (102907126): (RefSeq) serine\/threonine-protein kinase PAK 1 [K04409; EC 2.7.11.1]
* Mapk8 (102908318): (RefSeq) mitogen-activated protein kinase 8 isoform X1 [K04440; EC 2.7.11.24]
* Mapk9 (102909110): (RefSeq) mitogen-activated protein kinase 9 isoform X1 [K04440; EC 2.7.11.24]
* Mapk10 (102917009): (RefSeq) mitogen-activated protein kinase 10 isoform X2 [K04440; EC 2.7.11.24]
* Mapk12 (102915965): (RefSeq) mitogen-activated protein kinase 12 [K04441; EC 2.7.11.24]
* Mapk11 (102916291): (RefSeq) mitogen-activated protein kinase 11 isoform X7 [K04441; EC 2.7.11.24]
* Mapk13 (102920948): (RefSeq) mitogen-activated protein kinase 13 [K04441; EC 2.7.11.24]
* Mapk14 (102921259): (RefSeq) mitogen-activated protein kinase 14 isoform X2 [K04441; EC 2.7.11.24]
* Jun (102928375): transcription factor AP-1 [K04448]
* Map3k14 (102913338): (RefSeq) mitogen-activated protein kinase kinase kinase 14 [K04466; EC 2.7.11.25]
* Chuk (102914771): (RefSeq) inhibitor of nuclear factor kappa-B kinase subunit alpha isoform X1 [K04467; EC 2.7.11.10]
* Nfkbia (102928042): NF-kappa-B inhibitor alpha [K04734]
* Rela (102921752): transcription factor p65 [K04735]
* 102918121: C-X-C chemokine receptor type 2 [K05050]
* Met (102921464): (RefSeq) hepatocyte growth factor receptor isoform X1 [K05099; EC 2.7.10.1]
* 102914502: C-X-C motif chemokine 1/2/3 [K05505]
* Src (102903223): (RefSeq) proto-oncogene tyrosine-protein kinase Src isoform X1 [K05704; EC 2.7.10.2]
* Csk (102908605): (RefSeq) tyrosine-protein kinase CSK [K05728; EC 2.7.10.4]
* Git1 (102921129): G protein-coupled receptor kinase interactor 1 [K05737]
* Lyn (102916368): (RefSeq) tyrosine-protein kinase Lyn isoform X1 [K05854; EC 2.7.10.2]
* Plcg2 (102923228): phosphatidylinositol phospholipase C, gamma-2 [K05859; EC 3.1.4.11]
* Adam17 (102903488): (RefSeq) disintegrin and metalloproteinase domain-containing protein 17 isoform X1 [K06059; EC 3.4.24.86]
* F11r (102912612): (RefSeq) junctional adhesion molecule A [K06089]
* Adam10 (102912356): (RefSeq) disintegrin and metalloproteinase domain-containing protein 10 [K06704; EC 3.4.24.81]
* Jam2 (102917317): (RefSeq) junctional adhesion molecule B [K06735]
* Jam3 (102913794): junctional adhesion molecule 3 [K06785]
* Igsf5 (102911710): junctional adhesion molecule 4 [K06786]
* Ikbkb (102911820): (RefSeq) inhibitor of nuclear factor kappa-B kinase subunit beta [K07209; EC 2.7.11.10]
* Ikbkg (102918216): (RefSeq) NF-kappa-B essential modulator isoform X1 [K07210]
* Ptpn11 (102925316): tyrosine-protein phosphatase non-receptor type 11 [K07293; EC 3.1.3.48]
* Ptprz1 (102911208): receptor-type tyrosine-protein phosphatase zeta [K08114; EC 3.1.3.48]
* Hbegf (102906139): heparin-binding EGF-like growth factor [K08523]
* Nod1 (102905193): nucleotide-binding oligomerization domain-containing protein 1 [K08727]
* Ccl5 (102909561): C-C motif chemokine 5 [K12499]

Name of this pathway: Epithelial cell signaling in Helicobacter pylori infection - Peromyscus maniculatus bairdii (prairie deer mouse)
KEGG pathway pmav05120
Class: Human Diseases > Infectious disease: bacterial

Two major virulence factors of H. pylori are the vacuolating cytotoxin (VacA) and the cag type-IV secretion system (T4SS) and its translocated effector protein, cytotoxin-associated antigen A (CagA). VacA binds to lipid rafts and glycosylphosphatidylinositol-anchored proteins (GPI-APs) of the target cell membrane. After insertion into the plasma membrane, VacA channels are endocytosed and eventually reach late endosomal compartments, increasing their permeability to anions with enhancement of the electrogenic vacuolar ATPase (v-ATPase) proton pump. In the presence of weak bases, osmotically active acidotropic ions will accumulate in the endosomes. This leads to water influx and vesicle swelling, an essential step in vacuole formation. In addition, it is reported that the VacA cleavage product binds to the tyrosine phosphatase receptor zeta (Ptprz) on epithelial cells and the induced signaling leads to the phosphorylation of the G protein-coupled receptor kinase-interactor 1 (Git1) and induces ulcerogenesis in mice. The other virulence factor cag T4SS mediates the translocation of the effector protein CagA, which is subsequently phosphorylated by a Src kinase. Phosphorylated CagA interacts with the protein tyrosine phosphatase SHP-2, thus stimulating its phosphatase activity. Activated SHP-2 is able to induce MAPK signalling through Ras/Raf-dependent and -independent mechanisms. Deregulation of this pathway by CagA may lead to abnormal proliferation and movement of gastric epithelial cells.
